# External stimuli response > light > UV-A/blue light > zeitlupe-mediated photoperception > substrate adaptor of SCF E3 ubiquitin ligase complex (ADO)

Organism: Ananas comosus
Source: MapMan bin assignment (PLAZA 5.0)

Genes assigned to this bin (2):
- Aco000252
- Aco025121

Identifier: 26.1.2.3.1
Parent bin: External stimuli response > light > UV-A/blue light > zeitlupe-mediated photoperception
